EMBL GEMs Oceanospirillum beijerinckii DSM 7166: TCA cycle
Organism: Oceanospirillum beijerinckii DSM 7166
3 reactions and 4 genes.
The model file names no subsystems; reactions are grouped by the subsystem or pathway that their identifiers have in BiGG, VMH, KEGG or MetaCyc, so a group may be only a fragment of its pathway.

- ATP + Bicarbonate + Pyruvate => ADP + H+ + Oxaloacetate + Phosphate in the cytosol. Pyruvate carboxylase (EC 6.4.1.1), encoded by WP_028300190.1 or WP_028301020.1.
- Nicotinamide adenine dinucleotide + Dihydrolipoamide => H+ + Nicotinamide adenine dinucleotide - reduced + Lipoamide in the cytosol. Pyruvate dehydrogenase (dihydrolipoamide dehydrogenase) reversible (EC 1.8.1.4), encoded by WP_028300785.1.
- 2-Oxoglutarate + H+ + Lipoamide <=> CO2 + S Succinyldihydrolipoamide in the cytosol. Oxoglutarate dehydrogenase (lipoamide) (EC 1.2.4.2), encoded by WP_028300783.1.